A KEGG organism pathway
Organism: Rossellomorea sedimentorum (Prokaryotes > Bacteria > Bacilli > Rossellomorea)
Derived from the reference map by orthology, which does not show that the pathway is active here.
Only part of this genome's gene assignments is listed here.

[Reaction sequence 1 (genes listed for only part of it)]
1) D-Glucose 1-phosphate => UDP-glucose. UTP + D-Glucose 1-phosphate <=> Diphosphate + UDP-glucose (R00289, EC 2.7.7.9). Catalysed by UTP--glucose-1-phosphate uridylyltransferase: galU (V1502_18415), galU (V1502_18935).
2) UDP-glucose => Amylose. Reaction R00292.
3) From the substrate of step 1: D-Glucose 1-phosphate => ADP-glucose. ATP + D-Glucose 1-phosphate <=> Diphosphate + ADP-glucose (R00948, EC 2.7.7.27). Catalysed by glucose-1-phosphate adenylyltransferase: V1502_16725.
4) ADP-glucose => Amylose. ADP-glucose + Amylose <=> ADP + Amylose (R02421, EC 2.4.1.21). Catalysed by starch synthase: glgA (V1502_16715).
5) Amylose <=> Starch (R02110, EC 2.4.1.18). Catalysed by 1,4-alpha-glucan branching enzyme: glgB (V1502_16730).

[Further reactions]
- Starch => D-Glucose 1-phosphate. Starch + Orthophosphate <=> Amylose + D-Glucose 1-phosphate (R02111, EC 2.4.1.1). Catalysed by pullulanase: pulA (V1502_16350).
- D-Glucose => D-Glucose 6-phosphate. ATP + D-Glucose <=> ADP + D-Glucose 6-phosphate (R00299, EC 2.7.1.2). Catalysed by glucokinase: V1502_14530.
- alpha,alpha-Trehalose => alpha,alpha'-Trehalose 6-phosphate. alpha,alpha-Trehalose + Protein N(pi)-phospho-L-histidine <=> alpha,alpha'-Trehalose 6-phosphate + Protein histidine (R02780, EC 2.7.1.201). Catalysed by trehalose PTS system EIIBC or EIIBCA component: treP (V1502_18290).
- Starch <=> Dextrin + Maltose (R02112, EC 3.2.1.1). Catalysed by alpha-amylase: amyS (V1502_11110).
- Maltose => D-Glucose. Maltose + H2O <=> 2 D-Glucose (R00028, EC 3.2.1.20). Catalysed by alpha-glucosidase: V1502_14870.
- Maltodextrin => Maltose. Maltodextrin + H2O <=> Maltose (R11262, EC 3.2.1.1). Catalysed by alpha-amylase: amyS.
- Sucrose => D-Glucose + D-Fructose. Sucrose + H2O <=> D-Fructose + D-Glucose (R00801, EC 3.2.1.20). Catalysed by alpha-glucosidase: V1502_14870.

Name of this pathway: Starch and sucrose metabolism - Rossellomorea sedimentorum
KEGG pathway rsj00500
Class: Metabolism > Carbohydrate metabolism

[Modules complete in this genome]
- Glycogen biosynthesis, glucose-1P => glycogen/starch (M00854)
